Organism: Paraburkholderia diazotrophica. Proteins placed by automatic annotation (unreviewed entries).

Sub-pathway: GDP-L-fucose from GDP-alpha-D-mannose
Step 2 of 2: GDP-L-fucose synthase (EC 1.1.1.271). Genes: fcl (SAMN05192539_102677, A0A1H7D437)
  GDP-beta-L-fucose + NADP(+) = GDP-4-dehydro-alpha-D-rhamnose + NADPH + H(+) [RHEA:18885]

Pathway: GDP-L-fucose biosynthesis via de novo pathway (nucleotide-sugar biosynthesis) in Paraburkholderia diazotrophica.
